Gut microbiome atlas model msp_0356: Nitrogen metabolism
Organism: unclassified Clostridiales 5 (metagenomic species pangenome msp_0356)
5 reactions.
The model file names no subsystems; reactions are grouped by the subsystem or pathway that their identifiers have in BiGG, VMH, KEGG or MetaCyc, so a group may be only a fragment of its pathway.

- NADH + 2 H+ + Hydroxylamine => H2O + NAD + NH3 in the cytosol. Ammonia:(acceptor) oxidoreductase (EC 1.7.1.10, 1.7.99.1), no gene assigned.
- 2 H2O + R-CN <=> NH3 + Carboxylic acid in the cytosol. Nitrile aminohydrolase (EC 3.5.5.1, 3.5.5.2, 3.5.5.5, 3.5.5.7), no gene assigned.
- 2 H+ + Nitrite + Cytochrome c2+ => H2O + Cytochrome c3+ + NO in the cytosol. Ferrocytochrome-c:oxygen oxidoreductase (EC 1.7.2.1), no gene assigned.
- ADP + Carbamoylphosphate => ATP + H+ + Carbamate in the cytosol. ATP:carbamate phosphotransferase (EC 2.7.2.2), no gene assigned.
- 16 H2O + 16 ATP + N2 + 8 Reducedferredoxin <=> 16 ADP + 16 Phosphate + 2 NH3 + 6 H+ + 8 Oxidizedferredoxin + H2 in the cytosol. reduced ferredoxin:dinitrogen oxidoreductase (ATP-hydrolysing) (EC 1.18.6.1), no gene assigned.